Organism: Saccharum spontaneum
Source: MapMan bin assignment (PLAZA 5.0)

Genes assigned to this bin (190):
Sspon.02G0029230-3D, Sspon.04G0006230-2P, Sspon.07G0011460-1P, Sspon.06G0036090-1D, Sspon.02G0029250-1A, Sspon.08G0005990-1A, Sspon.02G0004900-2B, Sspon.05G0025750-1B, Sspon.01G0022450-2P, Sspon.08G0005990-1P, Sspon.06G0016490-2B, Sspon.05G0020760-2B, Sspon.02G0000230-1A, Sspon.07G0018970-3C, Sspon.04G0006230-1P, Sspon.05G0010530-1A, Sspon.02G0056060-1D, Sspon.06G0018290-1A, Sspon.05G0025750-3D, Sspon.03G0010300-3D, Sspon.01G0012090-1A, Sspon.06G0027740-1B, Sspon.01G0027510-2B, Sspon.05G0010530-3D, Sspon.01G0040610-3D,
Sspon.06G0036120-1D, Sspon.06G0026980-1B, Sspon.06G0027770-1B, Sspon.07G0017070-4D, Sspon.05G0020760-2P, Sspon.07G0015830-3C, Sspon.02G0029230-2C, Sspon.03G0002940-3D, Sspon.06G0019070-1A, Sspon.05G0010530-2C, Sspon.07G0009270-1T, Sspon.07G0015830-1A, Sspon.01G0042490-1B, Sspon.04G0006230-3D, Sspon.01G0046970-1B, Sspon.05G0019980-2B, Sspon.07G0009270-1A, Sspon.05G0020760-1P, Sspon.02G0048110-2D, Sspon.07G0007610-1A, Sspon.06G0027790-2D, Sspon.06G0026990-2D, Sspon.07G0004780-2B, Sspon.03G0026750-1B, Sspon.05G0018870-2C,
Sspon.01G0042490-2C, Sspon.06G0036130-1D, Sspon.01G0035510-1P, Sspon.06G0027010-1B, Sspon.07G0017070-2B, Sspon.02G0047740-1C, Sspon.07G0017070-1P, Sspon.06G0019030-1A, Sspon.06G0036170-1D, Sspon.08G0030550-1D, Sspon.03G0010300-2B, Sspon.01G0049120-1B, Sspon.01G0000260-4P, Sspon.04G0006230-2C, Sspon.01G0000260-3P, Sspon.07G0009270-2B, Sspon.07G0036100-1D, Sspon.05G0019970-2D, Sspon.01G0051830-1C, Sspon.06G0018290-1T, Sspon.01G0051830-2D, Sspon.05G0025750-2C, Sspon.06G0019030-2D, Sspon.08G0005990-2C, Sspon.05G0020760-1A,
Sspon.07G0013240-1A, Sspon.02G0004900-1T, Sspon.04G0023860-1B, Sspon.06G0025140-1B, Sspon.02G0004900-1A, Sspon.01G0012090-2B, Sspon.01G0000260-1P, Sspon.07G0015830-2B, Sspon.01G0040610-2C, Sspon.05G0019970-1A, Sspon.05G0035900-1C, Sspon.04G0006230-1A, Sspon.01G0022450-1P, Sspon.07G0026060-2D, Sspon.04G0006820-2B, Sspon.05G0019960-1A, Sspon.06G0027820-2C, Sspon.05G0019960-3C, Sspon.01G0040610-1B, Sspon.07G0015830-1P, Sspon.06G0027770-2D, Sspon.01G0051830-1P, Sspon.07G0004780-1A, Sspon.04G0006820-1A, Sspon.05G0020760-3C,
Sspon.05G0018870-1A, Sspon.01G0027510-1A, Sspon.07G0007610-3C, Sspon.07G0011460-4D, Sspon.03G0026750-2C, Sspon.03G0010300-1A, Sspon.02G0029230-1A, Sspon.02G0004400-2B, Sspon.06G0019050-1A, Sspon.06G0031150-1C, Sspon.02G0059290-1D, Sspon.02G0004290-1P, Sspon.01G0000260-3C, Sspon.07G0004780-3C, Sspon.07G0017070-3C, Sspon.06G0026980-2C, Sspon.02G0004290-2C, Sspon.06G0018290-4D, Sspon.06G0019050-2C, Sspon.04G0006810-1A, Sspon.01G0046970-2C, Sspon.06G0018290-2B, Sspon.06G0016490-1A, Sspon.07G0013250-2C, Sspon.01G0040610-1P,
Sspon.01G0046970-1P, Sspon.02G0004290-1A, Sspon.05G0035910-1C, Sspon.02G0047740-2D, Sspon.03G0026750-3D, Sspon.04G0023860-2C, Sspon.05G0019960-2B, Sspon.01G0045010-3D, Sspon.04G0006810-2C, Sspon.03G0002940-2C, Sspon.06G0026990-1B, Sspon.01G0045030-1B, Sspon.02G0029230-1P, Sspon.01G0042490-1P, Sspon.02G0004900-3D, Sspon.01G0035510-2C, Sspon.07G0022750-2D, Sspon.02G0059290-1P, Sspon.07G0011450-1A, Sspon.06G0035700-1D, Sspon.07G0017070-1A, Sspon.07G0011460-1A, Sspon.04G0006810-1P, Sspon.02G0004400-1P, Sspon.08G0005990-3D,
Sspon.06G0027000-2C, Sspon.08G0024010-2D, Sspon.07G0011440-1A, Sspon.07G0015830-4D, Sspon.06G0027000-1B, Sspon.03G0002940-1A, Sspon.06G0016490-3D, Sspon.07G0026060-1B, Sspon.01G0000260-1A, Sspon.07G0007610-2B, Sspon.02G0004400-3D, Sspon.02G0003490-2B, Sspon.01G0022450-1A, Sspon.06G0019030-1P, Sspon.07G0018970-2B, Sspon.07G0011460-2B, Sspon.03G0000950-1A, Sspon.01G0000260-2P, Sspon.06G0027740-2C, Sspon.07G0004780-4D, Sspon.08G0024010-1T, Sspon.06G0031160-1C, Sspon.02G0029240-1A, Sspon.03G0000950-2D, Sspon.07G0009270-3D,
Sspon.07G0017070-1T, Sspon.01G0045010-2C, Sspon.07G0011460-3C, Sspon.01G0045010-1B, Sspon.07G0022750-1B, Sspon.02G0045780-3D, Sspon.06G0027790-1B, Sspon.07G0013250-1A, Sspon.01G0045010-1P, Sspon.05G0020760-4D, Sspon.07G0018970-1A, Sspon.02G0003490-1A, Sspon.01G0000260-2B, Sspon.01G0035510-1B, Sspon.06G0031190-2D

MapMan bin: RNA biosynthesis > transcriptional regulation > transcription factor (GRAS)
Identifier: 15.5.12
Parent bin: RNA biosynthesis > transcriptional regulation
